Organism: Bartonella melophagi K-2C. Proteins placed by automatic annotation (unreviewed entries).

Sub-pathway: L-serine from 3-phospho-D-glycerate
Step 2 of 3: phosphoserine transaminase (EC 2.6.1.52). Genes: ME3_01096 (J0ZJG0)
  O-phospho-L-serine + 2-oxoglutarate = 3-phosphooxypyruvate + L-glutamate [RHEA:14329]

Pathway: L-serine biosynthesis (amino-acid biosynthesis) in Bartonella melophagi K-2C.
